Organism: Aliiroseovarius sediminilitoris. Proteins placed by automatic annotation (unreviewed entries).

Member: phosphatidylglycerol--prolipoprotein diacylglyceryl transferase (EC 2.5.1.145). Genes: lgt (SAMN05444851_2644, A0A1I0QK30), lgt (SAMN05444851_3067, A0A1I0R468)
  L-cysteinyl-[prolipoprotein] + a 1,2-diacyl-sn-glycero-3-phospho-(1'-sn-glycerol) = an S-1,2-diacyl-sn-glyceryl-L-cysteinyl-[prolipoprotein] + sn-glycerol 1-phosphate + H(+) [RHEA:56712]

Pathway: lipoprotein biosynthesis (diacylglyceryl transfer) (protein modification) in Aliiroseovarius sediminilitoris.
